Organism: Hoyosella subflava DQS3-9A1, genome GCF_000214175.1 (Actinomycetota); 2 of 12 orthologous groups of one pathway present.

- RlmN, 23S rRNA A2503 and tRNA A37 adenine C2-methylase RlmN (COG0820; EC 2.1.1.192): AS9A_RS07675 (WP_041451673.1, 369 aa)
- RluA, 23S rRNA- or tRNA-specific pseudouridine synthase RluA (COG0564; EC 5.4.99.28;EC 5.4.99.29): AS9A_RS06625 (WP_041451616.1, 302 aa), AS9A_RS18295 (WP_041451203.1, 300 aa)
Not found in this genome: RlmE (COG0293), RlmF (COG3129), RlmH (COG1576), RlmJ (COG2961), RlmK (COG1092), RlmL (COG0116), RlmM (COG2933), RlhA (COG0826), MrnC (COG1939), YhaM (COG3481)

Pathway or system: 23S rRNA modification.
